Organism: Solanum lycopersicum
Source: MapMan bin assignment (MapMan store resource 539)

SOS (Salt Overly Sensitive) signalling pathway (9):
- LOC101252377 (fasciclin-like arabinogalactan protein 4)
- LOC101259693 (pyridoxal kinase)
- Solyc04g018100
- Solyc04g018090
- CBL10 (calcineurin B-like 10)
- cbl (calcium sensor calcineurin B-like)
- LOC101258661 (calcineurin B-like protein 4)
- LOC101265432 (CBL-interacting serine/threonine-protein kinase 8)
- sos1 (plasmalemma Na+/H+ antiporter)

Gibberellin-abscisic acid signalling pathways crosstalk (6):
- GAI (DELLA protein GAI)
- LOC101262579 (DELLA protein GAI-like)
- Solyc07g045190
- Solyc12g006230
- Solyc05g018760
- Solyc10g086380

MapMan bin: External stimuli response > salinity
Identifier: 26.6
Parent bin: External stimuli response
Child terms with annotated genes: External stimuli response > salinity > SOS (Salt Overly Sensitive) signalling pathway (9); External stimuli response > salinity > gibberellin-abscisic acid signalling pathways crosstalk (6)
